Organism: Acetanaerobacterium elongatum. Proteins placed by automatic annotation (unreviewed entries).

Sub-pathway: (S)-dihydroorotate from bicarbonate
Step 1 of 3: carbamoyl-phosphate synthase (glutamine-hydrolyzing) (EC 6.3.5.5); glutaminase (EC 3.5.1.2). Genes: carA (SAMN05192585_14214, A0A1H0FQ03)
  hydrogencarbonate + L-glutamine + 2 ATP + H2O = carbamoyl phosphate + L-glutamate + 2 ADP + phosphate + 2 H(+) [RHEA:18633]
  L-glutamine + H2O = L-glutamate + NH4(+) [RHEA:15889]
Step 1 of 3: carbamoyl-phosphate synthase (glutamine-hydrolyzing) (EC 6.3.5.5); carbamoyl-phosphate synthase (ammonia) (EC 6.3.4.16). Genes: carB (SAMN05192585_14215, A0A1H0FQ77)
  hydrogencarbonate + L-glutamine + 2 ATP + H2O = carbamoyl phosphate + L-glutamate + 2 ADP + phosphate + 2 H(+) [RHEA:18633]
  hydrogencarbonate + NH4(+) + 2 ATP = carbamoyl phosphate + 2 ADP + phosphate + 2 H(+) [RHEA:18029]
Step 2 of 3: aspartate carbamoyltransferase (EC 2.1.3.2). Genes: pyrB (SAMN05192585_1256, A0A1H0CTT6)
  carbamoyl phosphate + L-aspartate = N-carbamoyl-L-aspartate + phosphate + H(+) [RHEA:20013]
Step 3 of 3: dihydroorotase (EC 3.5.2.3). Genes: pyrC (SAMN05192585_14212, A0A1H0FPV6)
  (S)-dihydroorotate + H2O = N-carbamoyl-L-aspartate + H(+) [RHEA:24296]

Sub-pathway: orotate from (S)-dihydroorotate (NAD(+) route)
Step 1 of 1: dihydroorotate dehydrogenase (NAD(+)) (EC 1.3.1.14). Genes: pyrD (SAMN05192585_14217, A0A1H0FQF4)
  (S)-dihydroorotate + NAD(+) = orotate + NADH + H(+) [RHEA:13513]
  (S)-dihydroorotate + A = orotate + AH2 [RHEA:18073]

Sub-pathway: UMP from orotate
Step 1 of 2: orotate phosphoribosyltransferase (EC 2.4.2.10). Genes: pyrE (SAMN05192585_11376, A0A1G9ZI85)
  orotidine 5'-phosphate + diphosphate = orotate + 5-phospho-alpha-D-ribose 1-diphosphate [RHEA:10380]
Step 2 of 2: orotidine-5'-phosphate decarboxylase (EC 4.1.1.23). Genes: pyrF (SAMN05192585_14213, A0A1H0FPV2)
  orotidine 5'-phosphate + H(+) = UMP + CO2 [RHEA:11596]

Not placed at a step:
Other members. Genes: pyrK (SAMN05192585_14216, A0A1H0FQA2)

Pathway: UMP biosynthesis via de novo pathway (pyrimidine metabolism) in Acetanaerobacterium elongatum.
